One subsystem of EMBL GEMs Desulfoluna spongiiphila AA1, a genome-scale metabolic model of Desulfoluna spongiiphila AA1: 5 reactions and 8 genes.
The model file names no subsystems; reactions are grouped by the subsystem or pathway that their identifiers have in BiGG, VMH, KEGG or MetaCyc, so a group may be only a fragment of its pathway.

1. Glutaminase, EC 6.3.5.5
   L-Glutamine + H2O → L-Glutamate + Ammonium  (periplasm)
   Genes: WP_092211135.1

2. Glutamine synthetase, EC 6.3.1.2
   ATP + L-Glutamate + Ammonium → ADP + L-Glutamine + H+ + Phosphate  (cytosol)
   Genes: WP_092209349.1 or WP_092215366.1

3. Glutamate synthase (NADPH), EC 1.4.1.13
   2-Oxoglutarate + L-Glutamine + H+ + NADPH → 2 L-Glutamate + NADP+  (cytosol)
   Genes: WP_092209419.1 and WP_092214965.1

4. Glutamate dehydrogenase  NAD, EC 1.4.1.4
   L-Glutamate + H2O + NAD+ → 2-Oxoglutarate + H+ + NADH + Ammonium  (cytosol)
   Genes: WP_092207467.1 or WP_092215579.1

5. Glutamate dehydrogenase (NADP), EC 1.4.1.4
   L-Glutamate + H2O + NADP+ ⇌ 2-Oxoglutarate + H+ + NADPH + Ammonium  (cytosol)
   Genes: WP_092207467.1 or WP_092210337.1 or WP_092215579.1

Genes: WP_092209349.1, WP_092215366.1, WP_092207467.1, WP_092215579.1, WP_092210337.1, WP_092211135.1, WP_092209419.1, WP_092214965.1

Subsystem: Glutamate metabolism